Ubiquinone biosynthesis in Parasphingopyxis marina

Class: Cofactor biosynthesis. Proteins placed by automatic annotation (unreviewed entries).

Member: 4-hydroxybenzoate polyprenyltransferase (EC 2.5.1.39). Genes: ubiA (H6P80_13025, A0A842I1C3)
  all-trans-octaprenyl diphosphate + 4-hydroxybenzoate = 4-hydroxy-3-(all-trans-octaprenyl)benzoate + diphosphate [RHEA:27782]
Member: 2-methoxy-6-polyprenyl-1,4-benzoquinol methylase (EC 2.1.1.201); demethylmenaquinone methyltransferase (EC 2.1.1.163). Genes: ubiE (H6P80_07845, A0A842HX45)
  a 2-methoxy-6-(all-trans-polyprenyl)benzene-1,4-diol + S-adenosyl-L-methionine = a 5-methoxy-2-methyl-3-(all-trans-polyprenyl)benzene-1,4-diol + S-adenosyl-L-homocysteine + H(+) [RHEA:28286]
  a 2-demethylmenaquinol + S-adenosyl-L-methionine = a menaquinol + S-adenosyl-L-homocysteine + H(+) [RHEA:42640]
Member: 3-demethylubiquinol 3-O-methyltransferase (EC 2.1.1.64); 2-polyprenyl-6-hydroxyphenol methylase (EC 2.1.1.222). Genes: ubiG (H6P80_13635, A0A842I2Y0)
  a 3-demethylubiquinol + S-adenosyl-L-methionine = a ubiquinol + S-adenosyl-L-homocysteine + H(+) [RHEA:44380]
  a 3-(all-trans-polyprenyl)benzene-1,2-diol + S-adenosyl-L-methionine = a 2-methoxy-6-(all-trans-polyprenyl)phenol + S-adenosyl-L-homocysteine + H(+) [RHEA:31411]
Member: 3-demethoxyubiquinol 3-hydroxylase (EC 1.14.99.60). Genes: coq7 (H6P80_13750, A0A842I1U4)
  a 5-methoxy-2-methyl-3-(all-trans-polyprenyl)benzene-1,4-diol + AH2 + O2 = a 3-demethylubiquinol + A + H2O [RHEA:50908]
Other members. Genes: H6P80_01615 (A0A842HR96), ubiB (H6P80_07840, A0A842HYW1)
